# Nicotinate and nicotinamide metabolism - Streptococcus urinalis
KEGG pathway surn00760
Organism: Streptococcus urinalis (Prokaryotes > Bacteria > Bacilli > Streptococcus)
Genes are placed on KEGG's reference pathway by orthology. The organism may not use every step.
Class: Metabolism > Metabolism of cofactors and vitamins

[Reactions]
  Nicotinate D-ribonucleotide <=> Deamino-NAD+. ATP + Nicotinate D-ribonucleotide <=> Diphosphate + Deamino-NAD+ (R03005, EC 2.7.7.18). Catalysed by nicotinate-nucleotide adenylyltransferase: nadD (NCTC13766_00216).
  Deamino-NAD+ => NAD+. ATP + Deamino-NAD+ + Ammonia <=> AMP + Diphosphate + NAD+ (R00189, EC 6.3.1.5). Catalysed by NAD+ synthase: nadE (NCTC13766_00446).
  Succinate semialdehyde => Succinate. Succinate semialdehyde + NAD+ + H2O <=> Succinate + NADH + H+ (R00713, EC 1.2.1.16). Catalysed by succinate-semialdehyde dehydrogenase / glutarate-semialdehyde dehydrogenase: gabD1 (NCTC13766_01315).
  Succinate semialdehyde => Succinate. Succinate semialdehyde + NADP+ + H2O <=> Succinate + NADPH + H+ (R00714, EC 1.2.1.16, 1.2.1.79). Catalysed by succinate-semialdehyde dehydrogenase / glutarate-semialdehyde dehydrogenase: gabD1.
  Nicotinate D-ribonucleotide <=> Nicotinate. Nicotinate D-ribonucleotide + Diphosphate + ADP + Orthophosphate <=> Nicotinate + 5-Phospho-alpha-D-ribose 1-diphosphate + ATP + H2O + H+ (R01724, EC 6.3.4.21). Catalysed by nicotinate phosphoribosyltransferase: NCTC13766_00445.
  Nicotinate D-ribonucleoside <=> Nicotinate. Nicotinate D-ribonucleoside + Orthophosphate <=> Nicotinate + alpha-D-Ribose 1-phosphate + H+ (R02295, EC 2.4.2.1). Catalysed by purine-nucleoside phosphorylase: punA (NCTC13766_01304); purine-nucleoside phosphorylase: deoD2 (NCTC13766_01303).
  Nicotinamide D-ribonucleotide <=> NAD+. ATP + Nicotinamide D-ribonucleotide <=> Diphosphate + NAD+ (R00137, EC 2.7.7.18). Catalysed by nicotinate-nucleotide adenylyltransferase: nadD.
  NAD+ => NADP+. ATP + NAD+ <=> ADP + NADP+ (R00104, EC 2.7.1.23). Catalysed by NAD+ kinase: ppnK (NCTC13766_01044).
  Nicotinamide-beta-riboside <=> Nicotinamide. Nicotinamide-beta-riboside + Orthophosphate <=> Nicotinamide + alpha-D-Ribose 1-phosphate (R02294, EC 2.4.2.1). Catalysed by purine-nucleoside phosphorylase: punA; purine-nucleoside phosphorylase: deoD2.
